Lelliottia_amnigena_S47_bc47__testmultiplegenomes_RAST_fbamodel_SEED_model (TheMEMOLab/SalmonMicrobialGenomeAtlas_SMGA), a genome-scale metabolic model of Lelliottia amnigena: subsystems with one or two reactions
The model file names no subsystems; reactions are grouped by the subsystem or pathway that their identifiers have in BiGG, VMH, KEGG or MetaCyc, so a group may be only a fragment of its pathway.

glycerol-3-phosphate to cytochrome bo oxidase electron transfer
1. sn glycerol 3 phosphate ubiquinone 8 oxidoreductase (rxn08556_c0), EC 1.1.5.3, 1.1.99.5
   Glycerol-3-phosphate + Ubiquinone-8 → Glycerone-phosphate + Ubiquinol-8  (cytosol_0)
   Genes: Lelliottia_amnigena_S47_bc47__testmultiplegenomes.RAST.CDS.4278 or Lelliottia_amnigena_S47_bc47__testmultiplegenomes.RAST.CDS.351 or (Lelliottia_amnigena_S47_bc47__testmultiplegenomes.RAST.CDS.353 and Lelliottia_amnigena_S47_bc47__testmultiplegenomes.RAST.CDS.352)
2. anaerobic glycerol 3 phosphate dehydrogenase (rxn08558_c0), EC 1.1.5.3, 1.1.99.5
   Glycerol-3-phosphate + 2-Demethylmenaquinone 8 → Glycerone-phosphate + 2-Demethylmenaquinol 8  (cytosol_0)
   Genes: Lelliottia_amnigena_S47_bc47__testmultiplegenomes.RAST.CDS.4278 or (Lelliottia_amnigena_S47_bc47__testmultiplegenomes.RAST.CDS.352 and Lelliottia_amnigena_S47_bc47__testmultiplegenomes.RAST.CDS.353)

(aminomethyl)phosphonate degradation
1. diphosphate phosphohydrolase (rxn00001_c0), EC 3.6.1.1
   H2O + PPi → 2 Phosphate + H+  (cytosol_0)
   Genes: Lelliottia_amnigena_S47_bc47__testmultiplegenomes.RAST.CDS.1311 or Lelliottia_amnigena_S47_bc47__testmultiplegenomes.RAST.CDS.3388

Taurine and hypotaurine metabolism
1. ATP:acetate phosphotransferase (rxn00225_c0), EC 2.7.2.1, 2.7.2.15
   ATP + Acetate ⇌ ADP + Acetylphosphate  (cytosol_0)
   Genes: Lelliottia_amnigena_S47_bc47__testmultiplegenomes.RAST.CDS.311 or Lelliottia_amnigena_S47_bc47__testmultiplegenomes.RAST.CDS.4598 or Lelliottia_amnigena_S47_bc47__testmultiplegenomes.RAST.CDS.4597
2. acetyl CoA phosphate acetyltransferase (rxn00173_c0), EC 2.3.1.8
   Phosphate + Acetyl-CoA ⇌ CoA + Acetylphosphate  (cytosol_0)
   Genes: Lelliottia_amnigena_S47_bc47__testmultiplegenomes.RAST.CDS.310

mixed acid fermentation
1. Formate-hydrogen lyase (rxn08518_c0)
   Formate + H+ → CO2 + H2  (cytosol_0)
   Genes: (Lelliottia_amnigena_S47_bc47__testmultiplegenomes.RAST.CDS.5031 or Lelliottia_amnigena_S47_bc47__testmultiplegenomes.RAST.CDS.5032) or Lelliottia_amnigena_S47_bc47__testmultiplegenomes.RAST.CDS.5033 or Lelliottia_amnigena_S47_bc47__testmultiplegenomes.RAST.CDS.5035 or Lelliottia_amnigena_S47_bc47__testmultiplegenomes.RAST.CDS.5034 or Lelliottia_amnigena_S47_bc47__testmultiplegenomes.RAST.CDS.5036 or Lelliottia_amnigena_S47_bc47__testmultiplegenomes.RAST.CDS.5030

glycerol degradation I
1. glycerol transport in/out via diffusion reversible (rxn05581_c0)
   Glycerol [cytosol_0] ⇌ Glycerol [extracellular_0]
   Genes: Lelliottia_amnigena_S47_bc47__testmultiplegenomes.RAST.CDS.4024 or Lelliottia_amnigena_S47_bc47__testmultiplegenomes.RAST.CDS.4023

Carbon fixation pathways in prokaryotes
1. propanoyl CoA NADP plus 2 oxidoreductase (rxn00668_c0), EC 1.3.1.-, 1.3.1.84
   NADPH + Acrylyl-CoA ⇌ NADP + Propionyl-CoA  (cytosol_0)
   Genes: Lelliottia_amnigena_S47_bc47__testmultiplegenomes.RAST.CDS.4450
2. Succinate:(acceptor) oxidoreductase (rxn00288_c0), EC 1.3.99.1
   FAD + Succinate + H+ → Fumarate + FADH2  (cytosol_0)
   Genes: Lelliottia_amnigena_S47_bc47__testmultiplegenomes.RAST.CDS.2493 or Lelliottia_amnigena_S47_bc47__testmultiplegenomes.RAST.CDS.2494 or Lelliottia_amnigena_S47_bc47__testmultiplegenomes.RAST.CDS.3461 or Lelliottia_amnigena_S47_bc47__testmultiplegenomes.RAST.CDS.3462

superoxide radicals degradation
1. Superoxide:superoxide oxidoreductase (rxn00206_c0), EC 1.15.1.1
   O2 + H2O2 → 2 H+ + 2 O2-  (cytosol_0)
   Genes: Lelliottia_amnigena_S47_bc47__testmultiplegenomes.RAST.CDS.4001 or Lelliottia_amnigena_S47_bc47__testmultiplegenomes.RAST.CDS.1810 or Lelliottia_amnigena_S47_bc47__testmultiplegenomes.RAST.CDS.1822

TCA cycle VII (acetate-producers)
1. FAD dependent malate dehydrogenase (rxn08900_c0), EC 1.1.5.4, 1.1.99.16
   L-Malate + Ubiquinone-8 → Oxaloacetate + Ubiquinol-8  (cytosol_0)
   Genes: Lelliottia_amnigena_S47_bc47__testmultiplegenomes.RAST.CDS.376

ATP biosynthesis
1. F1 ATPase (rxn08173_c0), EC 3.6.3.14, 7.1.2.2
   ADP [cytosol_0] + Phosphate [cytosol_0] + 4 H+ [extracellular_0] ⇌ H2O [cytosol_0] + ATP [cytosol_0] + 3 H+ [cytosol_0]
   Genes: Lelliottia_amnigena_S47_bc47__testmultiplegenomes.RAST.CDS.3916 or Lelliottia_amnigena_S47_bc47__testmultiplegenomes.RAST.CDS.3917 or (Lelliottia_amnigena_S47_bc47__testmultiplegenomes.RAST.CDS.3911 and Lelliottia_amnigena_S47_bc47__testmultiplegenomes.RAST.CDS.3914 and Lelliottia_amnigena_S47_bc47__testmultiplegenomes.RAST.CDS.3913 and Lelliottia_amnigena_S47_bc47__testmultiplegenomes.RAST.CDS.3919 and Lelliottia_amnigena_S47_bc47__testmultiplegenomes.RAST.CDS.3912 and Lelliottia_amnigena_S47_bc47__testmultiplegenomes.RAST.CDS.3915) or Lelliottia_amnigena_S47_bc47__testmultiplegenomes.RAST.CDS.3918

superpathway of methylglyoxal degradation
1. D-lactate dehydrogenase (rxn08783_c0), EC 1.1.-.-, 1.1.2.4, 1.1.5.-
   D-Lactate + Ubiquinone-8 → Pyruvate + Ubiquinol-8  (cytosol_0)
   Genes: Lelliottia_amnigena_S47_bc47__testmultiplegenomes.RAST.CDS.441 or Lelliottia_amnigena_S47_bc47__testmultiplegenomes.RAST.CDS.1565

aerobic respiration I (cytochrome c)
1. dihydronicotinamide adenine dinucleotide coenzyme Q reductase (rxn08975_c0), EC 1.6.5.2, 1.6.5.3, 1.6.5.9
   NADH + H+ + Ubiquinone-8 → NAD + Ubiquinol-8  (cytosol_0)
   Genes: (Lelliottia_amnigena_S47_bc47__testmultiplegenomes.RAST.CDS.2054 or Lelliottia_amnigena_S47_bc47__testmultiplegenomes.RAST.CDS.1310) or Lelliottia_amnigena_S47_bc47__testmultiplegenomes.RAST.CDS.3560 or Lelliottia_amnigena_S47_bc47__testmultiplegenomes.RAST.CDS.1241
2. fumarate reductase complex ie FRD involved in anaerobic respiration repressed in aerobic respiration (rxn09272_c0), EC 1.3.5.1, 1.3.99.1
   Succinate + Ubiquinone-8 → Fumarate + Ubiquinol-8  (cytosol_0)
   Genes: Lelliottia_amnigena_S47_bc47__testmultiplegenomes.RAST.CDS.3459 or (Lelliottia_amnigena_S47_bc47__testmultiplegenomes.RAST.CDS.3462 and Lelliottia_amnigena_S47_bc47__testmultiplegenomes.RAST.CDS.2494 and Lelliottia_amnigena_S47_bc47__testmultiplegenomes.RAST.CDS.2493 and Lelliottia_amnigena_S47_bc47__testmultiplegenomes.RAST.CDS.3461) or Lelliottia_amnigena_S47_bc47__testmultiplegenomes.RAST.CDS.2491 or Lelliottia_amnigena_S47_bc47__testmultiplegenomes.RAST.CDS.2492 or Lelliottia_amnigena_S47_bc47__testmultiplegenomes.RAST.CDS.3460

pyruvate to cytochrome bo oxidase electron transfer
1. pyruvic cytochrome b1 dehydrogenase (rxn09167_c0), EC 1.2.2.2, 1.2.5.1
   H2O + Pyruvate + Ubiquinone-8 → CO2 + Acetate + Ubiquinol-8  (cytosol_0)
   Genes: Lelliottia_amnigena_S47_bc47__testmultiplegenomes.RAST.CDS.2338

sedoheptulose bisphosphate bypass
1. ATP:Sedoheptulose 7-phosphate 1-phosphotransferase (rxn01343_c0), EC 2.7.1.11
   ATP + Sedoheptulose7-phosphate → ADP + H+ + Sedoheptulose 1,7-bisphosphate  (cytosol_0)
   Genes: Lelliottia_amnigena_S47_bc47__testmultiplegenomes.RAST.CDS.4011

pentose phosphate pathway (oxidative branch) I
1. D glucose 6 phosphate NADP plus 1 oxidoreductase (rxn00604_c0), EC 1.1.1.363, 1.1.1.49
   NADP + D-glucose-6-phosphate → NADPH + H+ + 6-phospho-D-glucono-1-5-lactone  (cytosol_0)
   Genes: Lelliottia_amnigena_S47_bc47__testmultiplegenomes.RAST.CDS.845

methanogenesis from H2 and CO2
1. rxn46184_c0, EC 1.2.7.12
   H2O + Formyl-methanofurans + 2 Oxidizedferredoxin ⇌ CO2 + H+ + Methanofurans + 2 Reducedferredoxin  (cytosol_0)
   Genes: Lelliottia_amnigena_S47_bc47__testmultiplegenomes.RAST.CDS.3901

Biosynthesis of siderophore group nonribosomal peptides
1. Isochorismate pyruvate-hydrolase (rxn02177_c0), EC 3.3.2.1
   H2O + Isochorismate → Pyruvate + 2,3-Dihydroxy-2,3-dihydrobenzoate  (cytosol_0)
   Genes: Lelliottia_amnigena_S47_bc47__testmultiplegenomes.RAST.CDS.2613 or Lelliottia_amnigena_S47_bc47__testmultiplegenomes.RAST.CDS.2613 or Lelliottia_amnigena_S47_bc47__testmultiplegenomes.RAST.CDS.1910
2. 2,3-dihydro-2,3-dihydroxybenzoate:NAD+ oxidoreductase (rxn01094_c0), EC 1.3.1.28
   NAD + 2,3-Dihydroxy-2,3-dihydrobenzoate → NADH + H+ + 2,3-Dihydroxybenzoate  (cytosol_0)
   Genes: Lelliottia_amnigena_S47_bc47__testmultiplegenomes.RAST.CDS.2612

S-adenosyl-L-methionine cycle I
1. S ribosylhomocysteine lyase (rxn05958_c0), EC 4.4.1.21
   S-Ribosylhomocysteine → Homocysteine + 4-5-dihydroxy-2-3-pentanedione  (cytosol_0)
   Genes: Lelliottia_amnigena_S47_bc47__testmultiplegenomes.RAST.CDS.5064

superpathway of (Kdo)2-lipid A biosynthesis
1. D arabinose 5 phosphate aldose ketose isomerase (rxn01117_c0), EC 5.3.1.13
   D-Arabinose5-phosphate ⇌ D-Ribulose5-phosphate  (cytosol_0)
   Genes: Lelliottia_amnigena_S47_bc47__testmultiplegenomes.RAST.CDS.5049 or Lelliottia_amnigena_S47_bc47__testmultiplegenomes.RAST.CDS.4517

Lipid A-core biosynthesis (E. coli K-12)
1. heptosyltransferase I (LPS core synthesis) (rxn08710_c0), EC 2.4.-.-
   3 H+ + kdo2-lipid a + ADP-L-glycero-D-manno-heptose ⇌ ADP + heptosyl-kdo2-lipidA  (cytosol_0)
   Genes: Lelliottia_amnigena_S47_bc47__testmultiplegenomes.RAST.CDS.3742
2. heptosyltransferase II (LPS core synthesis) (rxn08711_c0), EC 2.-.-.-
   ADP-L-glycero-D-manno-heptose + heptosyl-kdo2-lipidA ⇌ ADP + heptosyl-heptosyl-kdo2-lipidA  (cytosol_0)
   Genes: Lelliottia_amnigena_S47_bc47__testmultiplegenomes.RAST.CDS.3740 or Lelliottia_amnigena_S47_bc47__testmultiplegenomes.RAST.CDS.3741

2-deoxy-D-glucose 6-phosphate degradation
1. 2-deoxy-D-gluconate 3-dehydrogenase (rxn02842_c0), EC 1.1.1.125
   NAD + 2-Deoxy-D-gluconate ⇌ NADH + H+ + 3-Dehydro-2-deoxy-D-gluconate  (cytosol_0)
   Genes: Lelliottia_amnigena_S47_bc47__testmultiplegenomes.RAST.CDS.4902 or Lelliottia_amnigena_S47_bc47__testmultiplegenomes.RAST.CDS.1931
2. 2-Deoxy-D-glucose 6-phosphate phosphohydrolase (rxn01883_c0), EC 3.1.3.68
   H2O + 2-Deoxy-D-glucose 6-phosphate → Phosphate + H+ + 2-Deoxy-D-glucose  (cytosol_0)
   Genes: Lelliottia_amnigena_S47_bc47__testmultiplegenomes.RAST.CDS.1930

spermine and spermidine degradation I
1. Spermidine acetyltransferase (rxn09264_c0), EC 2.3.1.57
   Acetyl-CoA + Spermidine → CoA + H+ + N1-Acetylspermidine  (cytosol_0)
   Genes: Lelliottia_amnigena_S47_bc47__testmultiplegenomes.RAST.CDS.1587

Inositol phosphate metabolism
1. 1D myo Inositol 1 phosphate phosphohydrolase (rxn00881_c0), EC 3.1.3.25
   H2O + Inositol 1-phosphate → Phosphate + L-Inositol  (cytosol_0)
   Genes: Lelliottia_amnigena_S47_bc47__testmultiplegenomes.RAST.CDS.124
2. 1D myo Inositol 4 phosphate phosphohydrolase (rxn00882_c0), EC 3.1.3.25
   H2O + Inositol 4-phosphate → Phosphate + L-Inositol  (cytosol_0)
   Genes: Lelliottia_amnigena_S47_bc47__testmultiplegenomes.RAST.CDS.124

sporopollenin precursors biosynthesis
1. lauroyl CoA hydrolase (rxn08440_c0), EC 3.1.2.2
   H2O + Lauroyl-CoA → CoA + H+ + ddca  (cytosol_0)
   Genes: Lelliottia_amnigena_S47_bc47__testmultiplegenomes.RAST.CDS.2819

Cyanoamino acid metabolism
1. (5-Glutamyl)-peptide:amino-acid 5-glutamyltransferase (rxn02791_c0), EC 2.3.2.2
   L-Glutamate + L-3-Cyanoalanine ⇌ H2O + gamma-Glutamyl-beta-cyanoalanine  (cytosol_0)
   Genes: Lelliottia_amnigena_S47_bc47__testmultiplegenomes.RAST.CDS.2966 or Lelliottia_amnigena_S47_bc47__testmultiplegenomes.RAST.CDS.4261

ketogluconate metabolism
1. 2-dehydro-D-gluconate:NADP+ 2-oxidoreductase (rxn04056_c0), EC 1.1.1.274
   NADP + 2-Dehydro-D-gluconate ⇌ NADPH + H+ + 2,5-diketo-D-gluconate  (cytosol_0)
   Genes: Lelliottia_amnigena_S47_bc47__testmultiplegenomes.RAST.CDS.4721

L-lysine biosynthesis I
1. L Aspartate 4 semialdehyde hydro lyase adding pyruvate and cyclizing (rxn01644_c0), EC 4.2.1.52
   Pyruvate + L-Aspartate4-semialdehyde → 2 H2O + H+ + Dihydrodipicolinate  (cytosol_0)
   Genes: Lelliottia_amnigena_S47_bc47__testmultiplegenomes.RAST.CDS.189

superpathway of phospholipid biosynthesis I (bacteria)
1. acyl CoA sn glycerol 3 phosphate 1 O acyltransferase (rxn10204_c0), EC 2.3.1.15
   Glycerol-3-phosphate + strcoa → CoA + 1-octadecanoyl-sn-glycerol 3-phosphate  (cytosol_0)
   Genes: Lelliottia_amnigena_S47_bc47__testmultiplegenomes.RAST.CDS.3572 or Lelliottia_amnigena_S47_bc47__testmultiplegenomes.RAST.CDS.3571 or Lelliottia_amnigena_S47_bc47__testmultiplegenomes.RAST.CDS.3570

Aminobenzoate degradation
1. Acylamide aminohydrolase (rxn03869_c0), EC 3.5.1.4
   H2O + Benzamide → NH3 + Benzoate  (cytosol_0)
   Genes: Lelliottia_amnigena_S47_bc47__testmultiplegenomes.RAST.CDS.2568 or Lelliottia_amnigena_S47_bc47__testmultiplegenomes.RAST.CDS.2569 or Lelliottia_amnigena_S47_bc47__testmultiplegenomes.RAST.CDS.2965
2. 4-Nitrophenyl phosphate phosphohydrolase (rxn02166_c0), EC 3.1.3.1, 3.1.3.2, 3.1.3.41
   H2O + 4-Nitrophenyl phosphate → Phosphate + PNP  (cytosol_0)
   Genes: Lelliottia_amnigena_S47_bc47__testmultiplegenomes.RAST.CDS.2903 or Lelliottia_amnigena_S47_bc47__testmultiplegenomes.RAST.CDS.2904

Lipoic acid metabolism
1. ATP:lipoate adenylyltransferase (rxn07584_c0), EC 2.7.7.63
   ATP + Lipoate → PPi + Lipoyl-AMP  (cytosol_0)
   Genes: Lelliottia_amnigena_S47_bc47__testmultiplegenomes.RAST.CDS.3218
2. ATP:lipoate adenylyltransferase (rxn15699_c0), EC 2.7.7.63
   ATP + (R)-Lipoic acid → PPi + Lipoyl-AMP  (cytosol_0)
   Genes: Lelliottia_amnigena_S47_bc47__testmultiplegenomes.RAST.CDS.3218

glucose and glucose-1-phosphate degradation
1. D-Glucose-1-phosphate phosphohydrolase (rxn00221_c0), EC 3.1.3.10
   H2O + Glucose-1-phosphate → Phosphate + D-Glucose  (cytosol_0)
   Genes: Lelliottia_amnigena_S47_bc47__testmultiplegenomes.RAST.CDS.2176 or Lelliottia_amnigena_S47_bc47__testmultiplegenomes.RAST.CDS.3966

Butirosin and neomycin biosynthesis
1. FMNH2:NADP+ oxidoreductase (rxn03975_c0), EC 1.5.1.-, 1.5.1.29, 1.5.1.38
   NADPH + FMN + 2 H+ → NADP + FMNH2  (cytosol_0)
   Genes: Lelliottia_amnigena_S47_bc47__testmultiplegenomes.RAST.CDS.2246

rubber biosynthesis
1. Farnesyl diphosphate Isopentenyl diphosphate farnesyl cistransferase (rxn03843_c0), EC 2.5.1.-
   Isopentenyldiphosphate + Farnesyldiphosphate → PPi + H+ + trans,trans,cis-Geranylgeranyl diphosphate  (cytosol_0)
   Genes: Lelliottia_amnigena_S47_bc47__testmultiplegenomes.RAST.CDS.3014

glycerol degradation V
1. Phosphoenolpyruvate:glycerone phosphotransferase (rxn00745_c0), EC 2.7.1.121
   Phosphoenolpyruvate + Glycerone ⇌ Pyruvate + Glycerone-phosphate  (cytosol_0)
   Genes: Lelliottia_amnigena_S47_bc47__testmultiplegenomes.RAST.CDS.224

formaldehyde oxidation II (glutathione-dependent)
1. S-(hydroxymethyl)glutathione:NADP+ oxidoreductase (rxn04938_c0), EC 1.1.1.284
   NADP + S-(Hydroxymethyl)glutathione ⇌ NADPH + H+ + S-Formylglutathione  (cytosol_0)
   Genes: Lelliottia_amnigena_S47_bc47__testmultiplegenomes.RAST.CDS.1531

heterolactic fermentation
1. rxn11040 (rxn11040_c0), EC 1.1.1.343, 1.1.1.44
   NAD + 6-Phospho-D-gluconate → NADH + CO2 + D-Ribulose5-phosphate  (cytosol_0)
   Genes: Lelliottia_amnigena_S47_bc47__testmultiplegenomes.RAST.CDS.554

Tyrosine metabolism
1. 4 fumarylacetoacetate fumarylhydrolase (rxn00993_c0), EC 3.7.1.2
   H+ + Fumarate + Acetoacetate ⇌ H2O + Fumarylacetoacetate  (cytosol_0)
   Genes: Lelliottia_amnigena_S47_bc47__testmultiplegenomes.RAST.CDS.4807

adenosylcobalamin biosynthesis II (aerobic)
1. S-adenosyl-L-methionine:uroporphyrinogen-III C-methyltransferase (rxn05005_c0), EC 2.1.1.107
   S-Adenosyl-L-methionine + UroporphyrinogenIII ⇌ S-Adenosyl-homocysteine + H+ + Precorrin 1  (cytosol_0)
   Genes: Lelliottia_amnigena_S47_bc47__testmultiplegenomes.RAST.CDS.4331
2. S-adenosyl-L-methionine:precorrin-1 C-methyltransferase (rxn05006_c0), EC 2.1.1.107
   S-Adenosyl-L-methionine + Precorrin 1 ⇌ S-Adenosyl-homocysteine + Precorrin 2  (cytosol_0)
   Genes: Lelliottia_amnigena_S47_bc47__testmultiplegenomes.RAST.CDS.4331

D-Alanine metabolism
1. alanine racemase (rxn00283_c0), EC 5.1.1.1
   L-Alanine ⇌ D-Alanine  (cytosol_0)
   Genes: Lelliottia_amnigena_S47_bc47__testmultiplegenomes.RAST.CDS.929 or Lelliottia_amnigena_S47_bc47__testmultiplegenomes.RAST.CDS.928 or Lelliottia_amnigena_S47_bc47__testmultiplegenomes.RAST.CDS.3556 or Lelliottia_amnigena_S47_bc47__testmultiplegenomes.RAST.CDS.3557
2. D-AlanineD-Alanine ligase (ADP-forming) (rxn00851_c0), EC 6.3.2.4
   ATP + 2 D-Alanine → ADP + Phosphate + H+ + Ala-Ala  (cytosol_0)
   Genes: Lelliottia_amnigena_S47_bc47__testmultiplegenomes.RAST.CDS.3107 or Lelliottia_amnigena_S47_bc47__testmultiplegenomes.RAST.CDS.2909 or Lelliottia_amnigena_S47_bc47__testmultiplegenomes.RAST.CDS.2908

Biosynthesis of unsaturated fatty acids
1. Stearoyl CoA hydrolase (rxn08444_c0), EC 3.1.2.2
   H2O + strcoa → CoA + H+ + ocdca  (cytosol_0)
   Genes: Lelliottia_amnigena_S47_bc47__testmultiplegenomes.RAST.CDS.2819

Tryptophan metabolism
1. rxn02989 (rxn02989_c0)
   2-Amino-3-carboxymuconate semialdehyde → H2O + Quinolinate  (cytosol_0)
   Genes: unknown gene
2. Indole-3-acetamide amidohydrolase (rxn02222_c0), EC 3.5.1.4
   H2O + Indole-3-acetamide → NH3 + Indoleacetate  (cytosol_0)
   Genes: Lelliottia_amnigena_S47_bc47__testmultiplegenomes.RAST.CDS.2569 or Lelliottia_amnigena_S47_bc47__testmultiplegenomes.RAST.CDS.2965 or Lelliottia_amnigena_S47_bc47__testmultiplegenomes.RAST.CDS.2568

ophiobolin F biosynthesis
1. geranylgeranyl diphosphate isopentenyl diphosphate transtransferase (rxn05287_c0), EC 2.5.1.81
   Isopentenyldiphosphate + Geranylgeranyl diphosphate → PPi + H+ + pendp  (cytosol_0)
   Genes: Lelliottia_amnigena_S47_bc47__testmultiplegenomes.RAST.CDS.4527

Selenocompound metabolism
1. ATP:selenide, water phosphotransferase (rxn02569_c0), EC 2.7.9.3
   H2O + ATP + Selenide → Phosphate + AMP + 2 H+ + Selenophosphate  (cytosol_0)
   Genes: Lelliottia_amnigena_S47_bc47__testmultiplegenomes.RAST.CDS.1974

L-methionine salvage from L-homocysteine
1. S methylmethionine homocysteine transmethylase (rxn08703_c0), EC 2.1.1.10
   Homocysteine + S-Methyl-L-methionine ⇌ 2 L-Methionine + H+  (cytosol_0)
   Genes: Lelliottia_amnigena_S47_bc47__testmultiplegenomes.RAST.CDS.2931

beta-Alanine metabolism
1. L aspartate 1 carboxy lyase beta alanine forming (rxn00346_c0), EC 4.1.1.11, 4.1.1.15
   L-Aspartate + H+ → CO2 + beta-Alanine  (cytosol_0)
   Genes: Lelliottia_amnigena_S47_bc47__testmultiplegenomes.RAST.CDS.3054
2. Pantoate beta alanine ligase AMP forming (rxn01791_c0), EC 6.3.2.1
   ATP + beta-Alanine + Pantoate → PPi + AMP + 2 H+ + PAN  (cytosol_0)
   Genes: Lelliottia_amnigena_S47_bc47__testmultiplegenomes.RAST.CDS.3053

long-chain fatty acid activation
1. acyl coenzyme A ligase (rxn09449_c0), EC 6.2.1.3
   ATP + CoA + ocdca → PPi + AMP + H+ + strcoa  (cytosol_0)
   Genes: Lelliottia_amnigena_S47_bc47__testmultiplegenomes.RAST.CDS.909 or Lelliottia_amnigena_S47_bc47__testmultiplegenomes.RAST.CDS.1757
2. acyl coenzyme A ligase (rxn05736_c0), EC 6.2.1.3
   ATP + CoA + Myristic acid → PPi + AMP + H+ + Myristoyl-CoA  (cytosol_0)
   Genes: Lelliottia_amnigena_S47_bc47__testmultiplegenomes.RAST.CDS.1757 or Lelliottia_amnigena_S47_bc47__testmultiplegenomes.RAST.CDS.909

Styrene degradation
1. AMID5 (rxn03839_c0), EC 3.5.1.4
   H2O + Acrylamide → NH3 + Acrylate  (cytosol_0)
   Genes: Lelliottia_amnigena_S47_bc47__testmultiplegenomes.RAST.CDS.2569 or Lelliottia_amnigena_S47_bc47__testmultiplegenomes.RAST.CDS.2965 or Lelliottia_amnigena_S47_bc47__testmultiplegenomes.RAST.CDS.2568

trehalose biosynthesis I
1. UDPglucose:D-glucose-6-phosphate 1-alpha-D-glucosyltransferase (rxn00605_c0), EC 2.4.1.15
   UDP-glucose + D-glucose-6-phosphate ⇌ UDP + Trehalose 6-phosphate  (cytosol_0)
   Genes: Lelliottia_amnigena_S47_bc47__testmultiplegenomes.RAST.CDS.787

superpathway of histidine, purine, and pyrimidine biosynthesis
1. S dihydroorotate quinone oxidoreductase (rxn08335_c0), EC 1.3.3.1, 1.3.5.2
   S-Dihydroorotate + Ubiquinone-8 → Orotate + Ubiquinol-8  (cytosol_0)
   Genes: Lelliottia_amnigena_S47_bc47__testmultiplegenomes.RAST.CDS.2244

9-decynoate biosynthesis
1. acyl-[acyl-carrier-protein] synthetase  (n-C10:0) (rxn08021_c0), EC 6.2.1.20
   ATP + Decanoate + ACP → PPi + AMP + H+ + Decanoyl-ACP  (cytosol_0)
   Genes: (Lelliottia_amnigena_S47_bc47__testmultiplegenomes.RAST.CDS.4931 or Lelliottia_amnigena_S47_bc47__testmultiplegenomes.RAST.CDS.4929 or Lelliottia_amnigena_S47_bc47__testmultiplegenomes.RAST.CDS.4930) or Lelliottia_amnigena_S47_bc47__testmultiplegenomes.RAST.CDS.2073 or (Lelliottia_amnigena_S47_bc47__testmultiplegenomes.RAST.CDS.4931 or Lelliottia_amnigena_S47_bc47__testmultiplegenomes.RAST.CDS.4929 or Lelliottia_amnigena_S47_bc47__testmultiplegenomes.RAST.CDS.4930)

muropeptide degradation
1. L-alanyl-gamma-glutamate epimerase (rxn08100_c0), EC 5.1.1.-, 5.1.1.20
   L-alanine-D-glutamate ⇌ L-alanine-L-glutamate  (cytosol_0)
   Genes: Lelliottia_amnigena_S47_bc47__testmultiplegenomes.RAST.CDS.1169 or Lelliottia_amnigena_S47_bc47__testmultiplegenomes.RAST.CDS.1168

pyruvate fermentation to ethanol II
1. pyruvate carboxy lyase acetaldehyde forming (rxn00168_c0), EC 4.1.1.1
   Pyruvate + H+ → CO2 + Acetaldehyde  (cytosol_0)
   Genes: Lelliottia_amnigena_S47_bc47__testmultiplegenomes.RAST.CDS.246 or Lelliottia_amnigena_S47_bc47__testmultiplegenomes.RAST.CDS.247

superpathway of purine nucleotides de novo biosynthesis II
1. glycinamide ribonucleotide transformylase (rxn04783_c0), EC 2.1.2.-
   ATP + Formate + GAR → ADP + Phosphate + H+ + N-Formyl-GAR  (cytosol_0)
   Genes: Lelliottia_amnigena_S47_bc47__testmultiplegenomes.RAST.CDS.849

aminopropanol phosphate biosynthesis II
1. L-2-amino-3-oxobutanoate decarboxylation (spontaneous) (rxn02666_c0)
   H+ + L-2-Amino-acetoacetate → CO2 + Aminoacetone  (cytosol_0)
   Genes: Lelliottia_amnigena_S47_bc47__testmultiplegenomes.RAST.CDS.1573

superpathway of fucose and rhamnose degradation
1. RXN0-5306 (rxn26307_c0), EC 5.1.3.-, 5.1.3.32
   alpha-L-Rhamnose ⇌ beta-L-Rhamnose  (cytosol_0)
   Genes: Lelliottia_amnigena_S47_bc47__testmultiplegenomes.RAST.CDS.3987

thiamine diphosphate biosynthesis I (E. coli)
1. thiamin phosphate synthase (rxn23043_c0), EC 2.5.1.3
   2 H+ + 4-Amino-2-methyl-5-diphosphomethylpyrimidine + (2R,5Z)-4-methyl-5-[2-(phosphonatooxy)ethylidene]-2,5-dihydro-1,3-thiazole-2-carboxylate → CO2 + PPi + Thiamine phosphate  (cytosol_0)
   Genes: Lelliottia_amnigena_S47_bc47__testmultiplegenomes.RAST.CDS.3624

thiazole biosynthesis II (aerobic bacteria)
1. ATP:[ThiS] adenylyltransferase (rxn25839_c0), EC 2.7.7.73, 2.7.7.M15
   PPi + Adenylated-ThiS-Proteins → ATP + C-terminal Gly-Gly residue  (cytosol_0)
   Genes: Lelliottia_amnigena_S47_bc47__testmultiplegenomes.RAST.CDS.3625
2. thiazole synthase (rxn27289_c0), EC 2.8.1.10
   2 H2O + H+ + (2R,5Z)-4-methyl-5-[2-(phosphonatooxy)ethylidene]-2,5-dihydro-1,3-thiazole-2-carboxylate + C-terminal Gly-Gly residue → 1-deoxy-D-xylulose5-phosphate + Iminoglycine + C-terminal Gly-NH-CH(2)-C(O)SH residue  (cytosol_0)
   Genes: Lelliottia_amnigena_S47_bc47__testmultiplegenomes.RAST.CDS.3627

bis(guanylyl molybdenum cofactor) biosynthesis
1. rxn41683_c0
   H+ + Molybdopterin + Mo-molybdopterin ⇌ H2O + bis(molybdenum cofactor)  (cytosol_0)
   Genes: Lelliottia_amnigena_S47_bc47__testmultiplegenomes.RAST.CDS.3939
2. rxn44539_c0, EC 2.7.7.77
   2 GTP + bis(molybdenum cofactor) ⇌ 2 PPi + bis(guanylyl molybdopterin) cofactor  (cytosol_0)
   Genes: Lelliottia_amnigena_S47_bc47__testmultiplegenomes.RAST.CDS.3939

L-lysine degradation VII
1. RXN-8243 (rxn24718_c0)
   H2O2 + 2-Oxo-6-aminocaproate → H2O + CO2 + 5-Aminopentanoate  (cytosol_0)
   Genes: unknown gene

prenylated FMNH2 biosynthesis
1. rxn46694_c0, EC 2.5.1.129
   FMNH2 + DMAP ⇌ Phosphate + 3,3,4,5-tetramethyl-7-[(2S,3S,4R)-2,3,4-trihydroxy-5-(phosphonatooxy)pentyl]-2,3-dihydro-1H,7H-naphtho[1,8-fg]pteridine-9,11(8H,10H)-dione  (cytosol_0)
   Genes: Lelliottia_amnigena_S47_bc47__testmultiplegenomes.RAST.CDS.289

biotin biosynthesis II
1. L-lysine:8-amino-7-oxononanoate aminotransferase (rxn40439_c0), EC 2.6.1.105
   L-Lysine + 8-Amino-7-oxononanoate ⇌ 7-8-Diaminononanoate + Allysine  (cytosol_0)
   Genes: Lelliottia_amnigena_S47_bc47__testmultiplegenomes.RAST.CDS.2450

thiazole biosynthesis I (facultative anaerobic bacteria)
1. rxn42709_c0, EC 4.1.99.19
   NADPH + S-Adenosyl-L-methionine + L-Tyrosine ⇌ NADP + L-Methionine + p-Cresol + 5'-Deoxyadenosine + Iminoglycine  (cytosol_0)
   Genes: Lelliottia_amnigena_S47_bc47__testmultiplegenomes.RAST.CDS.3628 or Lelliottia_amnigena_S47_bc47__testmultiplegenomes.RAST.CDS.3629

guanylyl molybdenum cofactor biosynthesis
1. MobA (rxn26021_c0), EC 2.7.7.77
   GTP + Mo-molybdopterin ⇌ PPi + MGD  (cytosol_0)
   Genes: Lelliottia_amnigena_S47_bc47__testmultiplegenomes.RAST.CDS.3939

pyruvate fermentation to acetate and lactate I
1. pyruvate:NAD+ 2-oxidoreductase (CoA-acetylating) (rxn00154_c0), EC 1.2.1.-, 1.2.1.M10, 1.2.4.1
   NAD + CoA + Pyruvate → NADH + CO2 + Acetyl-CoA  (cytosol_0)
   Genes: Lelliottia_amnigena_S47_bc47__testmultiplegenomes.RAST.CDS.3074 or Lelliottia_amnigena_S47_bc47__testmultiplegenomes.RAST.CDS.3077 or Lelliottia_amnigena_S47_bc47__testmultiplegenomes.RAST.CDS.3074 or (Lelliottia_amnigena_S47_bc47__testmultiplegenomes.RAST.CDS.3075 or Lelliottia_amnigena_S47_bc47__testmultiplegenomes.RAST.CDS.3076)

arsenic detoxification (yeast)
1. arsenite:proton antiport (rxn42976_c0)
   H+ [extracellular_0] + Arsenite [cytosol_0] ⇌ H+ [cytosol_0] + Arsenite [extracellular_0]
   Genes: Lelliottia_amnigena_S47_bc47__testmultiplegenomes.RAST.CDS.1902

methylerythritol phosphate pathway I
1. rxn43581_c0, EC 1.17.7.3
   H2O + 1-Hydroxy-2-methyl-2-butenyl 4-diphosphate + Oxidized-flavodoxins ⇌ 2 H+ + 2-C-methyl-D-erythritol2-4-cyclodiphosphate + Reduced-flavodoxins  (cytosol_0)
   Genes: Lelliottia_amnigena_S47_bc47__testmultiplegenomes.RAST.CDS.154

Phosphonate and phosphinate metabolism
1. ATP:methylphosphonate 5-triphosphoribosyltransferase (rxn26456_c0), EC 2.7.8.37
   ATP + (methyl)phosphonate → Adenine + RPnTP  (cytosol_0)
   Genes: Lelliottia_amnigena_S47_bc47__testmultiplegenomes.RAST.CDS.3509 or Lelliottia_amnigena_S47_bc47__testmultiplegenomes.RAST.CDS.3510 or Lelliottia_amnigena_S47_bc47__testmultiplegenomes.RAST.CDS.3513 or Lelliottia_amnigena_S47_bc47__testmultiplegenomes.RAST.CDS.3508
2. RXN0-6733 (rxn26457_c0), EC 3.6.1.63
   H2O + RPnTP → PPi + 2 H+ + 1-O-(methylphosphinato)-5-O-phosphonato-alpha-D-ribofuranose  (cytosol_0)
   Genes: Lelliottia_amnigena_S47_bc47__testmultiplegenomes.RAST.CDS.3514

lipoate biosynthesis and incorporation III (Bacillus)
1. octanoyl:GcvH transferase (rxn23336_c0), EC 2.3.1.181
   Octanoyl-ACP + Gcv-H ⇌ H+ + ACP + N(6)-octanoyl-L-lysine residue  (cytosol_0)
   Genes: Lelliottia_amnigena_S47_bc47__testmultiplegenomes.RAST.CDS.2561 or Lelliottia_amnigena_S47_bc47__testmultiplegenomes.RAST.CDS.2562

glycogen degradation I
1. maltodextrin phosphorylase (rxn26127_c0), EC 2.4.1.1
   Phosphate + Maltotetraose → Glucose-1-phosphate + Amylotriose  (cytosol_0)
   Genes: Lelliottia_amnigena_S47_bc47__testmultiplegenomes.RAST.CDS.4277 or (Lelliottia_amnigena_S47_bc47__testmultiplegenomes.RAST.CDS.4285 or Lelliottia_amnigena_S47_bc47__testmultiplegenomes.RAST.CDS.4286)

iron reduction and absorption
1. Fe2 plus NAD plus oxidoreductase (rxn00068_c0), EC 1.16.1.7
   H+ + 2 Fe2+ + NAD ⇌ NADH + 2 fe3  (cytosol_0)
   Genes: unknown gene